AGORA2 Paeniclostridium sordellii DA108: Plant polysaccharide degradation
Organism: Paeniclostridium sordellii DA108
3 reactions and 1 gene.
Reactions are grouped by the subsystem they have in other AGORA2 strains.

- H2O + Melibiose → D-Galactose + D-glucose in the cytoplasm. a-galactosidase (melibiose) (EC 3.2.1.22), encoded by Paeniclostridium_sordellii_DA108__.RAST.CDS.1781. MetaNetX MNXR93706.
- H2O + Stachyose ⇌ D-Galactose + Raffinose in the cytoplasm. a-galactosidase (stachyose) (EC 3.2.1.22), encoded by Paeniclostridium_sordellii_DA108__.RAST.CDS.1781. MetaNetX MNXR35877.
- H2O + Raffinose → D-Galactose + Sucrose in the cytoplasm. Raffinose galactohydrolase (EC 3.2.1.22), encoded by Paeniclostridium_sordellii_DA108__.RAST.CDS.1781. MetaNetX MNXR32322.